Organism: Calamus simplicifolius
Source: MapMan bin assignment (PLAZA 5.0)

Genes assigned to this bin (3):
- CALSI_Maker00013229
- CALSI_Maker00032909
- CALSI_Maker00050610

MapMan bin: Cytoskeleton organisation > microfilament network > actin organisation > regulator protein (SCAB)
Identifier: 20.2.3.1
Parent bin: Cytoskeleton organisation > microfilament network > actin organisation
